Organism: Macaca mulatta

Receptors in cell-cell communication lists:
1. ACVR2A: listed by ConnectomeDB2025; inferred from the human pair; PMID 8702914
2. ACVR2B: listed by ConnectomeDB2025; inferred from the human pair; PMID 19735544, 8702914
3. BMPR1A: listed by ConnectomeDB2025; inferred from the human pair; PMID 19956691, 9525338
4. BMPR1B: listed by ConnectomeDB2025; inferred from the human pair; PMID 11282024, 15569154, 19735544, 19956691, 8702914
5. BMPR2: listed by ConnectomeDB2025; inferred from the human pair; PMID 8702914, 9525338
6. ROR2: listed by ConnectomeDB2025; inferred from the human pair; PMID 15569154

Ligand: GDF5